Pyruvate fermentation to lactate in Mycobacterium lehmannii

Class: Fermentation. Proteins placed by automatic annotation (unreviewed entries).

Sub-pathway: (S)-lactate from pyruvate
Step 1 of 1: L-lactate dehydrogenase (EC 1.1.1.27). Genes: AU192_18410 (A0A101A6T8)
  (S)-lactate + NAD(+) = pyruvate + NADH + H(+) [RHEA:23444]
